# Protein modification > glycosylation > N-linked glycosylation > dolichol-phosphate-linked oligosaccharide precursor assembly > ALG13-ALG14 UDP-N-acetylglucosamine transferase heterodimer

Organism: Zoysia japonica ssp. nagirizaki
Source: MapMan bin assignment (PLAZA 5.0)

Protein modification > glycosylation > N-linked glycosylation > dolichol-phosphate-linked oligosaccharide precursor assembly > ALG13-ALG14 UDP-N-acetylglucosamine transferase heterodimer > catalytic component ALG13 (1):
Zjn_sc00020.1.g03650.1.sm.mkhc

Protein modification > glycosylation > N-linked glycosylation > dolichol-phosphate-linked oligosaccharide precursor assembly > ALG13-ALG14 UDP-N-acetylglucosamine transferase heterodimer > membrane-anchor component ALG14 (1):
Zjn_sc00022.1.g04780.1.sm.mkhc

Identifier: 18.1.1.4.2
Parent bin: Protein modification > glycosylation > N-linked glycosylation > dolichol-phosphate-linked oligosaccharide precursor assembly
Child terms with annotated genes: Protein modification > glycosylation > N-linked glycosylation > dolichol-phosphate-linked oligosaccharide precursor assembly > ALG13-ALG14 UDP-N-acetylglucosamine transferase heterodimer > catalytic component ALG13 (1); Protein modification > glycosylation > N-linked glycosylation > dolichol-phosphate-linked oligosaccharide precursor assembly > ALG13-ALG14 UDP-N-acetylglucosamine transferase heterodimer > membrane-anchor component ALG14 (1)
